One subsystem of phaeogem Hapterophycus canaliculatus MALE, a genome-scale metabolic model of Hapterophycus canaliculatus: 6 reactions and 20 genes.

1. NADH:Fe2+ oxidoreductase
   2 a siderophore-bound Fe(III) + NADH → 2 a siderophore-bound Fe(II) + NAD+ + H+  (cytosol)
   Genes: (H_canaliculatus_M_contigs19806_1_1) or (H_canaliculatus_M_contigs15268_1_1) or (H_canaliculatus_M_contigs36378_1_1) or (H_canaliculatus_M_contigs1363_1_2) or (H_canaliculatus_M_contigs61847_2_1) or (H_canaliculatus_M_contigs4835_1_1) or (H_canaliculatus_M_contigs9518_1_1)

2. RXN-14960
   a siderophore-bound Fe(II) + H+ → a siderophore + Fe2+  (cytosol)

3. Fenton reaction
   hydrogen peroxide + Fe2+ → hydroxyl radical + OH- + Fe3+  (cytosol)

4. RXN-12539
   4-(methylsulfanyl)-2-oxobutanoate + hydroxyl radical → ethene + methanethiol + 2 CO2  (cytosol)

5. RXN-12541
   2 dioxygen + 2 Fe2+ → 2 superoxide + 2 Fe3+  (cytosol)

6. Superoxide:superoxide oxidoreductase
   2 superoxide + 2 H+ → hydrogen peroxide + dioxygen  (cytosol)
   Genes: (H_canaliculatus_M_contigs16495_1_1) or (H_canaliculatus_M_contigs15085_1_1 and H_canaliculatus_M_contigs27719_1_1) or (H_canaliculatus_M_contigs2675_1_1) or (H_canaliculatus_M_contigs53509_1_1 and H_canaliculatus_M_contigs70200_1_1) or (H_canaliculatus_M_contigs36068_1_1 and H_canaliculatus_M_contigs59884_2_1) or (H_canaliculatus_M_contigs71143_1_1) or (H_canaliculatus_M_contigs59884_2_1) or (H_canaliculatus_M_contigs54283_1_1 and H_canaliculatus_M_contigs71143_1_1 and H_canaliculatus_M_contigs2675_1_1) or (H_canaliculatus_M_contigs36068_1_1) or (H_canaliculatus_M_contigs15085_1_1) or (H_canaliculatus_M_contigs27389_1_2) or (H_canaliculatus_M_contigs70200_1_1) or (H_canaliculatus_M_contigs54283_1_1 and H_canaliculatus_M_contigs2675_1_1) or (H_canaliculatus_M_contigs54283_1_1) or (H_canaliculatus_M_contigs7420_3_1 and H_canaliculatus_M_contigs8830_1_1)

Genes: H_canaliculatus_M_contigs19806_1_1, H_canaliculatus_M_contigs15268_1_1, H_canaliculatus_M_contigs36378_1_1, H_canaliculatus_M_contigs1363_1_2, H_canaliculatus_M_contigs61847_2_1, H_canaliculatus_M_contigs4835_1_1, H_canaliculatus_M_contigs9518_1_1, H_canaliculatus_M_contigs16495_1_1, H_canaliculatus_M_contigs15085_1_1, H_canaliculatus_M_contigs27719_1_1, H_canaliculatus_M_contigs2675_1_1, H_canaliculatus_M_contigs53509_1_1, H_canaliculatus_M_contigs70200_1_1, H_canaliculatus_M_contigs36068_1_1, H_canaliculatus_M_contigs59884_2_1, H_canaliculatus_M_contigs71143_1_1, H_canaliculatus_M_contigs54283_1_1, H_canaliculatus_M_contigs27389_1_2, H_canaliculatus_M_contigs7420_3_1, H_canaliculatus_M_contigs8830_1_1

Subsystem: ethylene biosynthesis III (microbes)